Histidine biosynthesis in Spiribacter salinus M19-40

Genome GCF_000319575.2 (Gammaproteobacteria); 10 of 11 orthologous groups present.

- PrsA, Phosphoribosylpyrophosphate synthetase (COG0462; EC 2.7.6.1): SPISAL_RS07160 (WP_041389299.1, 312 aa)
- HisG, ATP phosphoribosyltransferase (COG0040; EC 2.4.2.17): SPISAL_RS07040 (WP_222519302.1, 216 aa)
- HisI2, Phosphoribosyl-ATP pyrophosphohydrolase (COG0140; EC 3.6.1.31): SPISAL_RS00350 (WP_016352479.1, 112 aa)
- HisI1, Phosphoribosyl-AMP cyclohydrolase (COG0139; EC 3.5.4.19): SPISAL_RS00345 (WP_016352478.1, 130 aa)
- HisA, Phosphoribosylformimino-5-aminoimidazole carboxamide ribonucleotide (ProFAR) isomerase (COG0106; EC 5.3.1.16): SPISAL_RS00335 (WP_016352476.1, 246 aa)
- HisF, Imidazole glycerol-phosphate, synthase subunit (COG0107; EC 4.3.2.10): SPISAL_RS00340 (WP_016352477.1, 256 aa)
- HisH, Imidazole glycerol-phosphate synthase, glutamine amidotransferase subunit (COG0118; EC 4.3.2.10): SPISAL_RS00330 (WP_016352475.1, 212 aa)
- HisB2, Imidazole glycerol-phosphate dehydratase (COG0131; EC 4.2.1.19): SPISAL_RS00325 (WP_016352474.1, 197 aa)
- HisB1/GmhB, Histidinol phosphatase, HAD superfamily (COG0241; EC 3.1.3.15): SPISAL_RS08955 (WP_016352414.1, 71 aa)
- HisD, Histidinol dehydrogenase (COG0141; EC 1.1.1.23): SPISAL_RS07035 (WP_016353787.1, 436 aa)
Not found in this genome: HIS2 (COG1387)
